Gluconeogenesis in Campylobacter upsaliensis

Class: Carbohydrate biosynthesis. Proteins placed by automatic annotation (unreviewed entries).

Member: triose-phosphate isomerase (EC 5.3.1.1). Genes: CT510_05825 (A0A5M2IBA6)
  D-glyceraldehyde 3-phosphate = dihydroxyacetone phosphate [RHEA:18585]
Member: phosphoenolpyruvate carboxykinase (ATP) (EC 4.1.1.49). Genes: pckA (CT510_00620, A0A7U8G851)
  oxaloacetate + ATP = phosphoenolpyruvate + ADP + CO2 [RHEA:18617]
